CTP biosynthesis via salvage pathway in Psychrobacillus psychrotolerans

Class: Pyrimidine metabolism. Proteins placed by automatic annotation (unreviewed entries).

Sub-pathway: CTP from cytidine
Step 1 of 3: uridine/cytidine kinase (EC 2.7.1.48). Genes: udk (SAMN05421670_2334, A0A1I5YZ21)
  uridine + ATP = UMP + ADP + H(+) [RHEA:16825]
  cytidine + ATP = CMP + ADP + H(+) [RHEA:24674]
